EMBL GEMs filamentous cyanobacterium ESFC 1: Murein Biosynthesis
Organism: filamentous cyanobacterium ESFC 1
12 reactions and 6 genes.
The model file names no subsystems; reactions are grouped by the subsystem or pathway that their identifiers have in BiGG, VMH, KEGG or MetaCyc, so a group may be only a fragment of its pathway.

reaction | equation | compartment | EC | gene rule | PMID
N-Acetylneuraminate pyruvate-lyase | N-Acetyl-D-mannosamine + H2O + Phosphoenolpyruvate => N-Acetylneuraminate + Phosphate | cytosol | 2.5.1.56 | WP_018400543.1 | -
Murein D,D-carboxypeptidase (murein5p3p) (periplasm) | H2O + Two linked disacharide pentapeptide and tripeptide murein units (uncrosslinked, middle of chain) => D-Alanine + Two linked disacharide tetrapeptide and tripeptide murein units (uncrosslinked, middle of chain) | periplasm | 3.4.16.4 | WP_018396662.1 or WP_018398541.1 or WP_018399653.1 | -
Murein polymerizing transglycosylase | 2 Undecaprenyl-diphospho-N-acetylmuramoyl-(N-acetylglucosamine)-L-ala-D-glu-meso-2,6-diaminopimeloyl-D-ala-D-ala [cytosol] => 2 H+ [cytosol] + 2 Undecaprenyl diphosphate [cytosol] + Two linked disacharide pentapeptide murein units (uncrosslinked, middle of chain) [periplasm] | several | - | WP_018396004.1 | -
Murein crosslinking transpeptidase 1A:(A2pm->D-ala) (periplasm) | Two linked disacharide pentapeptide murein units (uncrosslinked, middle of chain) => D-Alanine + Two disacharide linked murein units, pentapeptide crosslinked tetrapeptide (A2pm->D-ala) (middle of chain) | periplasm | - | WP_018399716.1 | -
Murein D,D-carboxypeptidase (murein5px4p) (periplasm) | H2O + Two disacharide linked murein units, pentapeptide crosslinked tetrapeptide (A2pm->D-ala) (middle of chain) => D-Alanine + Two disacharide linked murein units, tetrapeptide corsslinked tetrapeptide (A2pm->D-ala) (middle of chain) | periplasm | 3.4.16.4 | WP_018396662.1 or WP_018398541.1 or WP_018399653.1 | -
Murein crosslinking transpeptidase 1B:(A2pm->A2pm) (periplasm) | Two linked disacharide pentapeptide murein units (uncrosslinked, middle of chain) => D-Alanyl-D-alanine + Two disacharide linked murein units, pentapeptide corsslinked tripeptide (A2pm->A2pm) (middle of chain) | periplasm | - | WP_018399716.1 | -
Murein L,D-carboxypeptidase (murein5px3p) (periplasm) | H2O + Two disacharide linked murein units, pentapeptide corsslinked tripeptide (A2pm->A2pm) (middle of chain) => D-Alanyl-D-alanine + Two disacharide linked murein units, tripeptide crosslinked tripeptide (A2pm->A2pm) (middle of chain) | periplasm | 3.4.17.13 | - | -
Murein D,D-carboxypeptidase (murein5p5p) (periplasm) | H2O + Two linked disacharide pentapeptide murein units (uncrosslinked, middle of chain) => D-Alanine + Two linked disacharide pentapeptide and tetrapeptide murein units (uncrosslinked, middle of chain) | periplasm | 3.4.16.4 | WP_018396662.1 or WP_018398541.1 or WP_018399653.1 | -
Murein D,D-carboxypeptidase (murein5p4p) (periplasm) | H2O + Two linked disacharide pentapeptide and tetrapeptide murein units (uncrosslinked, middle of chain) => D-Alanine + Two linked disacharide tetrapeptide murein units (uncrosslinked, middle of chain) | periplasm | 3.4.16.4 | WP_018396662.1 or WP_018398541.1 or WP_018399653.1 | -
Murein polymerizing transglycosylase 2 (three linked units) | Undecaprenyl-diphospho-N-acetylmuramoyl-(N-acetylglucosamine)-L-ala-D-glu-meso-2,6-diaminopimeloyl-D-ala-D-ala [cytosol] + Two linked disacharide pentapeptide murein units (uncrosslinked, middle of chain) [periplasm] => H+ [cytosol] + Undecaprenyl diphosphate [cytosol] + Three linked disacharide pentapeptide murein units (uncrosslinked, middle of chain) [periplasm] | several | - | - | -
Murein crosslinking transpeptidase 1A:(A2pm->D-ala) (periplasm) | Three linked disacharide pentapeptide murein units (uncrosslinked, middle of chain) => 2 D-Alanine + Three disacharide linked murein units (pentapeptide crosslinked tetrapeptide (A2pm->D-ala) tetrapeptide corsslinked tetrapeptide (A2pm->D-ala)) (middle of chain) | periplasm | - | WP_018399716.1 | -
Murein D,D-carboxypeptidase (murein5px4px4p) (periplasm) | H2O + Three disacharide linked murein units (pentapeptide crosslinked tetrapeptide (A2pm->D-ala) tetrapeptide corsslinked tetrapeptide (A2pm->D-ala)) (middle of chain) => D-Alanine + Three disacharide linked murein units (tetrapeptide crosslinked tetrapeptide (A2pm->D-ala) & tetrapeptide corsslinked tetrapeptide (A2pm->D-ala)) (middle of chain) | periplasm | 3.4.16.4 | WP_018396662.1 or WP_018398541.1 or WP_018399653.1 | -